Biotin metabolism - Methylococcus sp. EFPC2
KEGG pathway meef00780
Organism: Methylococcus sp. EFPC2 (Prokaryotes > Bacteria > other Gammaproteobacteria > Methylococcus)
Derived from the reference map by orthology, which does not show that the pathway is active here.
Only part of this genome's gene assignments is listed here.
Class: Metabolism > Metabolism of cofactors and vitamins

Biotin (vitamin H or vitamin B7) is the essential cofactor of biotin-dependent carboxylases, such as pyruvate carboxylase and acetyl-CoA carboxylase. Mammals cannot synthesize biotin, while in bacteria, fungi, and plants it is synthesized from pimelate thioester through different pathways. In E. coli and many organisms, pimelate thioester is derived from malonyl-ACP. The pathway starts with the methylation to malonyl-ACP methyl ester, followed by the fatty acid chain elongation cycle to form pimeloyl-ACP methyl ester, which is then demethylated to form pimeloyl-ACP. Pimeloyl-ACP is converted to biotin through the final four steps in the biotin bicyclic ring assembly, which are conserved among biotin-producing organisms. In B. subtilis, biotin is derived from pimeloyl-ACP formed by oxidative cleavage of long-chain acyl-ACPs. Some bacteria synthesize biotin from pimeloyl-CoA derived from pimelate. Biotin is covalently attached to biotin-dependent carboxylase by biotin protein ligase, also known as holocarboxylase synthase in mammals, to form an active holocarboxylase. After degradation of the biotinylated carboxylase into biocytin, it is further degraded by biotinidase to release free biotin, which is recycled in holocarboxylase synthesis. Biotin is catabolized by beta-oxidation of the valeric acid side chain or oxidation of sulfur in the heterocyclic ring.

Pimeloyl-ACP biosynthesis, BioC-BioH pathway, malonyl-ACP => pimeloyl-ACP (module M00572, complete in this genome)
1) Malonyl-[acyl-carrier protein] => Malonyl-[acp] methyl ester. S-Adenosyl-L-methionine + Malonyl-[acyl-carrier protein] <=> S-Adenosyl-L-homocysteine + Malonyl-[acp] methyl ester (R09543, EC 2.1.1.197). Catalysed by malonyl-CoA O-methyltransferase: bioC (JWZ97_08310).
2) Malonyl-[acp] methyl ester => 3-Ketoglutaryl-[acp] methyl ester. Malonyl-[acp] methyl ester + Malonyl-[acyl-carrier protein] <=> 3-Ketoglutaryl-[acp] methyl ester + CO2 + Acyl-carrier protein (R10115, EC 2.3.1.41). Catalysed by 3-oxoacyl-[acyl-carrier-protein] synthase I: JWZ97_08880, fabB (JWZ97_15465).
3) 3-Ketoglutaryl-[acp] methyl ester => 3-Hydroxyglutaryl-[acp] methyl ester. 3-Ketoglutaryl-[acp] methyl ester + NADPH + H+ <=> 3-Hydroxyglutaryl-[acp] methyl ester + NADP+ (R10116, EC 1.1.1.100). Catalysed by 3-oxoacyl-[acyl-carrier protein] reductase: fabG (JWZ97_00635), fabG (JWZ97_08795).
4) 3-Hydroxyglutaryl-[acp] methyl ester => Enoylglutaryl-[acp] methyl ester. 3-Hydroxyglutaryl-[acp] methyl ester <=> Enoylglutaryl-[acp] methyl ester + H2O (R10117, EC 4.2.1.59). Catalysed by 3-hydroxyacyl-[acyl-carrier-protein] dehydratase: fabZ (JWZ97_10735).
5) Enoylglutaryl-[acp] methyl ester => Glutaryl-[acp] methyl ester. Reaction R10118.
6) Glutaryl-[acp] methyl ester => 3-Ketopimeloyl-[acp] methyl ester. Glutaryl-[acp] methyl ester + Malonyl-[acyl-carrier protein] <=> 3-Ketopimeloyl-[acp] methyl ester + CO2 + Acyl-carrier protein (R10119, EC 2.3.1.41). Catalysed by 3-oxoacyl-[acyl-carrier-protein] synthase I: JWZ97_08880, fabB.
7) 3-Ketopimeloyl-[acp] methyl ester => 3-Hydroxypimeloyl-[acp] methyl ester. 3-Ketopimeloyl-[acp] methyl ester + NADPH + H+ <=> 3-Hydroxypimeloyl-[acp] methyl ester + NADP+ (R10120, EC 1.1.1.100). Catalysed by 3-oxoacyl-[acyl-carrier protein] reductase: fabG.
8) 3-Hydroxypimeloyl-[acp] methyl ester => Enoylpimeloyl-[acp] methyl ester. 3-Hydroxypimeloyl-[acp] methyl ester <=> Enoylpimeloyl-[acp] methyl ester + H2O (R10121, EC 4.2.1.59). Catalysed by 3-hydroxyacyl-[acyl-carrier-protein] dehydratase: fabZ.
9) Enoylpimeloyl-[acp] methyl ester => Pimeloyl-[acyl-carrier protein] methyl ester. Reaction R10122.
10) Pimeloyl-[acyl-carrier protein] methyl ester => Pimeloyl-[acyl-carrier protein]. Pimeloyl-[acyl-carrier protein] methyl ester + H2O <=> Pimeloyl-[acyl-carrier protein] + Methanol (R09725, EC 3.1.1.85). Catalysed by pimeloyl-[acyl-carrier protein] methyl ester esterase: bioH (JWZ97_08315).

Biotin biosynthesis, pimeloyl-ACP/CoA => biotin (module M00123, complete in this genome)
1) Pimeloyl-[acyl-carrier protein] => 8-Amino-7-oxononanoate. Pimeloyl-[acyl-carrier protein] + L-Alanine <=> 8-Amino-7-oxononanoate + Acyl-carrier protein + CO2 (R10124, EC 2.3.1.47). Catalysed by 8-amino-7-oxononanoate synthase: bioF (JWZ97_08320).
2) New starting compound: Pimeloyl-CoA => 8-Amino-7-oxononanoate. Pimeloyl-CoA + L-Alanine <=> 8-Amino-7-oxononanoate + CoA + CO2 (R03210, EC 2.3.1.47). Catalysed by 8-amino-7-oxononanoate synthase: bioF.
3) 8-Amino-7-oxononanoate => 7,8-Diaminononanoate. S-Adenosyl-L-methionine + 8-Amino-7-oxononanoate <=> S-Adenosyl-4-methylthio-2-oxobutanoate + 7,8-Diaminononanoate (R03231, EC 2.6.1.62). Catalysed by adenosylmethionine---8-amino-7-oxononanoate aminotransferase: JWZ97_13710.
4) 7,8-Diaminononanoate => Dethiobiotin. ATP + 7,8-Diaminononanoate + CO2 <=> ADP + Orthophosphate + Dethiobiotin (R03182, EC 6.3.3.3). Catalysed by dethiobiotin synthetase: bioD (JWZ97_08305).
5) Dethiobiotin => Biotin. Dethiobiotin + Sulfur donor + 2 S-Adenosyl-L-methionine + 2 e- + 2 H+ <=> Biotin + 2 L-Methionine + 2 5'-Deoxyadenosine (R01078, EC 2.8.1.6). Catalysed by biotin synthase: bioB (JWZ97_08325).

Further reactions
  8-Amino-7-(carboxyamino)nonanoate => Dethiobiotin. 8-Amino-7-(carboxyamino)nonanoate + ATP <=> Dethiobiotin + ADP + Orthophosphate (R12934, EC 6.3.3.3). Catalysed by dethiobiotin synthetase: bioD.
  Biotin => Biotinyl-5'-AMP. ATP + Biotin <=> Diphosphate + Biotinyl-5'-AMP (R01074, EC 6.3.4.15). Catalysed by BirA family transcriptional regulator, biotin operon repressor / biotin---[acetyl-CoA-carboxylase] ligase: birA (JWZ97_02220).
  Biotinyl-5'-AMP => Holo-[carboxylase]. Biotinyl-5'-AMP + Apo-[carboxylase] <=> AMP + Holo-[carboxylase] (R05145, EC 6.3.4.15). Catalysed by BirA family transcriptional regulator, biotin operon repressor / biotin---[acetyl-CoA-carboxylase] ligase: birA.

Modules complete in this genome
  Biotin biosynthesis, pimeloyl-ACP/CoA => biotin (M00123)
  Pimeloyl-ACP biosynthesis, BioC-BioH pathway, malonyl-ACP => pimeloyl-ACP (M00572)
